Organism: Pyrobaculum islandicum DSM 4184. Proteins placed by automatic annotation (unreviewed entries).

Member: fructose-bisphosphatase (EC 3.1.3.11); fructose-bisphosphate aldolase (EC 4.1.2.13). Genes: fbp (Pisl_1181, A1RTR7)
  beta-D-fructose 1,6-bisphosphate + H2O = beta-D-fructose 6-phosphate + phosphate [RHEA:11064]
  beta-D-fructose 1,6-bisphosphate = D-glyceraldehyde 3-phosphate + dihydroxyacetone phosphate [RHEA:14729]
Member: pyruvate, water dikinase (EC 2.7.9.2). Genes: Pisl_1888 (A1RVQ3)
  pyruvate + ATP + H2O = phosphoenolpyruvate + AMP + phosphate + 2 H(+) [RHEA:11364]

Pathway: gluconeogenesis (carbohydrate biosynthesis) in Pyrobaculum islandicum DSM 4184.
